Butanoate metabolism in Reyranella massiliensis 521
Subsystem of AGORA2 Reyranella massiliensis 521, a genome-scale metabolic model of Reyranella massiliensis 521, version 2.01. It holds 8 reactions and 33 genes.

- H+ + trans-Hex-2-enoyl-CoA + NADH ⇌ Hexanoyl-CoA (n-C6:0CoA) + NAD+ in the cytosol. acyl-CoA dehydrogenase (hexanoyl-CoA) (EC 1.3.8.1), encoded by BN60_RS19785 or BN60_RS04715.
- (R)-3-hydroxybutyrate + NAD+ ⇌ Acetoacetate + H+ + NADH in the cytosol. (R)-3-Hydroxybutanoate:NAD+ oxidoreductase (EC 1.1.1.30), encoded by BN60_RS19550 or BN60_RS00075 or BN60_RS07255.
- Hydroxymethylglutaryl-CoA → Acetoacetate + Acetyl-CoA in the cytosol. Hydroxymethylglutaryl-CoA lyase (EC 4.1.3.4), encoded by BN60_RS14435 or BN60_RS07095 or BN60_RS13815 or BN60_RS11250.
- D-Malate + NAD+ → CO2 + NADH + Pyruvate in the cytosol. malate decarboxylating oxidoreductase (decarboxylating) (EC 1.1.1.83), encoded by BN60_RS11160 and BN60_RS11160.
- Acetoacetyl-CoA + H+ + NADPH → (S)-3-hydroxybutanoyl-CoA(4-) + NADP+ in the cytosol. acetoacetyl-CoA reductase reversible, encoded by BN60_RS15120 or BN60_RS12610 or BN60_RS19820.
- (S)-3-hydroxybutanoyl-CoA(4-) ⇌ (R)-3-hydroxybutanoyl-CoA(4-) in the cytosol. (S)-3-Hydroxybutanoyl-coa[c] 3-epimerase (EC 5.1.2.3), encoded by BN60_RS12565 or BN60_RS05035.
- crotonoyl-CoA(4-) + H+ + NADH ⇌ Butanoyl-CoA + NAD+ in the cytosol. acyl-CoA dehydrogenase (butanoyl-CoA) (EC 1.3.8.1), encoded by (BN60_RS19785 or BN60_RS04715) or (BN60_RS00330 or BN60_RS19790 or BN60_RS22170 or BN60_RS18240 or BN60_RS26290 or BN60_RS04410 or BN60_RS22165 or BN60_RS24050 or BN60_RS19295 or BN60_RS11260 or BN60_RS16460 or BN60_RS05220 or BN60_RS21990 or BN60_RS12575 or BN60_RS14515).
- Butanoyl-CoA + FAD → crotonoyl-CoA(4-) + FADH2 in the cytosol. acyl-CoA dehydrogenase (butanoyl-CoA), encoded by BN60_RS25885 or BN60_RS00555 or BN60_RS14945.

Genes: BN60_RS12565, BN60_RS05035, BN60_RS19785, BN60_RS04715, BN60_RS00330, BN60_RS19790, BN60_RS22170, BN60_RS18240, BN60_RS26290, BN60_RS04410, BN60_RS22165, BN60_RS24050, BN60_RS19295, BN60_RS11260, BN60_RS16460, BN60_RS05220, BN60_RS21990, BN60_RS12575, BN60_RS14515, BN60_RS25885, BN60_RS00555, BN60_RS14945, BN60_RS19550, BN60_RS00075, BN60_RS07255, BN60_RS14435, BN60_RS07095, BN60_RS13815, BN60_RS11250, BN60_RS11160, BN60_RS15120, BN60_RS12610, BN60_RS19820